EMBL GEMs Leptolyngbya ohadii IS1: Cofactor and Prosthetic Group Biosynthesis
Organism: Leptolyngbya ohadii IS1
129 reactions and 108 genes.
The model file names no subsystems; reactions are grouped by the subsystem or pathway that their identifiers have in BiGG, VMH, KEGG or MetaCyc, so a group may be only a fragment of its pathway.

1. 4-amino-4-deoxychorismate synthase (ADCS), EC 2.6.1.85
   Chorismate + L-Glutamine → 4-amino-4-deoxychorismate + L-Glutamate  (cytosol)
   Genes: WP_088894383.1

2. 4-aminobenzoate synthase (ADCL), EC 4.1.3.38
   4-amino-4-deoxychorismate → 4-Aminobenzoate + H+ + Pyruvate  (cytosol)
   Genes: WP_088893619.1 or WP_088894383.1

3. 1-deoxy-D-xylulose 5-phosphate synthase (DXPS), EC 2.2.1.7
   Glyceraldehyde 3-phosphate + H+ + Pyruvate → CO2 + 1-deoxy-D-xylulose 5-phosphate  (cytosol)
   Genes: WP_088891489.1

4. 1-deoxy-D-xylulose reductoisomerase (DXPRIi), EC 1.1.1.267
   1-deoxy-D-xylulose 5-phosphate + H+ + Nicotinamide adenine dinucleotide phosphate - reduced → 2-C-methyl-D-erythritol 4-phosphate + Nicotinamide adenine dinucleotide phosphate  (cytosol)
   Genes: WP_088890769.1

5. 2-C-methyl-D-erythritol 4-phosphate cytidylyltransferase (MEPCT), EC 2.7.7.60
   2-C-methyl-D-erythritol 4-phosphate + CTP + H+ → 4-(cytidine 5'-diphospho)-2-C-methyl-D-erythritol + Diphosphate  (cytosol)
   Genes: WP_088890478.1

6. 4-(cytidine 5'-diphospho)-2-C-methyl-D-erythritol kinase (CDPMEK), EC 2.7.1.148
   4-(cytidine 5'-diphospho)-2-C-methyl-D-erythritol + ATP → 2-phospho-4-(cytidine 5'-diphospho)-2-C-methyl-D-erythritol + ADP + H+  (cytosol)
   Genes: WP_088890399.1

7. 2-C-methyl-D-erythritol 2,4-cyclodiphosphate synthase (MECDPS), EC 4.6.1.12
   2-phospho-4-(cytidine 5'-diphospho)-2-C-methyl-D-erythritol → 2-C-methyl-D-erythritol 2,4-cyclodiphosphate + CMP  (cytosol)
   Genes: WP_088894185.1

8. Pyridoxine 5'-phosphate synthase (PDX5PS)
   1-deoxy-D-xylulose 5-phosphate + Nicotinamide adenine dinucleotide + O-Phospho-4-hydroxy-L-threonine → CO2 + H+ + 2 H2O + Nicotinamide adenine dinucleotide - reduced + Pyridoxine 5'-phosphate + Phosphate  (cytosol)
   Genes: WP_088894624.1

9. Pyridoxine 5'-phosphate oxidase (PDX5POi), EC 1.4.3.5
   O2 + Pyridoxine 5'-phosphate → Hydrogen peroxide + Pyridoxal 5'-phosphate  (cytosol)
   Genes: WP_088891114.1

10. Alanine transaminase (ALATA_L2)
   L-Alanine + Pyridoxal 5'-phosphate → Pyridoxamine 5'-phosphate + Pyruvate  (cytosol)

11. Pyridoxamine 5'-phosphate oxidase (PYAM5PO), EC 1.4.3.5
   H2O + O2 + Pyridoxamine 5'-phosphate → Hydrogen peroxide + Ammonium + Pyridoxal 5'-phosphate  (cytosol)
   Genes: WP_088891114.1

12. Pyridoxal 5-phosphate phosphatase (PYDXPP), EC 3.1.3.74
   H2O + Pyridoxal 5'-phosphate → Phosphate + Pyridoxal  (cytosol)
   Genes: WP_088890281.1

13. Pyridoxal kinase (PYDXK), EC 2.7.1.35
   ATP + Pyridoxal → ADP + H+ + Pyridoxal 5'-phosphate  (cytosol)

14. Pyridoxine 5-phosphate phosphatase (PDXPP), EC 3.1.3.74
   H2O + Pyridoxine 5'-phosphate → Phosphate + Pyridoxine  (cytosol)
   Genes: WP_088890281.1

15. Thiazole phosphate synthesis (THZPSN)
   ATP + L-Cysteine + 1-deoxy-D-xylulose 5-phosphate + L-Tyrosine → 4-Methyl-5-(2-phosphoethyl)-thiazole + L-Alanine + AMP + CO2 + H+ + H2O + Diphosphate + 4-Hydroxy-benzyl alcohol  (cytosol)
   Genes: WP_088890147.1 or WP_088890910.1

16. Thiamine-phosphate diphosphorylase (TMPPP), EC 2.5.1.3
   2-Methyl-4-amino-5-hydroxymethylpyrimidine diphosphate + 4-Methyl-5-(2-phosphoethyl)-thiazole + H+ → Diphosphate + Thiamin monophosphate  (cytosol)
   Genes: WP_088890146.1 or WP_088891911.1

17. Thiamine-phosphate kinase (TMPK), EC 2.7.4.16
   ATP + Thiamin monophosphate → ADP + Thiamine diphosphate  (cytosol)
   Genes: WP_088890456.1 or WP_088892520.1

18. 2-oxoglutarate decarboxylase (OXGDC2), EC 4.1.1.71
   2-Oxoglutarate + H+ + Thiamine diphosphate → CO2 + Succinate semialdehyde-thiamin diphosphate anion  (cytosol)
   Genes: WP_088891710.1

19. 2-succinyl-6-hydroxy-2,4-cyclohexadiene 1-carboxylate synthase (SHCHCS2)
   Isochorismate + Succinate semialdehyde-thiamin diphosphate anion → 2-Succinyl-6-hydroxy-2,4-cyclohexadiene-1-carboxylate + Pyruvate + Thiamine diphosphate  (cytosol)
   Genes: WP_088891710.1

20. O-succinylbenzoate-CoA synthase (SUCBZS), EC 4.2.1.113
   2-Succinyl-6-hydroxy-2,4-cyclohexadiene-1-carboxylate → H2O + O-Succinylbenzoate  (cytosol)
   Genes: WP_088894582.1

21. O-succinylbenzoate-CoA ligase (SUCBZL), EC 6.2.1.26
   ATP + Coenzyme A + O-Succinylbenzoate → AMP + Diphosphate + O-Succinylbenzoyl-CoA  (cytosol)
   Genes: WP_088892673.1

22. Naphthoate synthase (NPHS), EC 4.1.3.36
   O-Succinylbenzoyl-CoA → Coenzyme A + 1,4-Dihydroxy-2-naphthoate  (cytosol)
   Genes: WP_088893920.1

23. 1,4-dihydroxy-2-naphthoate octaprenyltransferase (DHNAOT)
   1,4-Dihydroxy-2-naphthoate + All-trans-Octaprenyl diphosphate → 2-Demethylmenaquinone 8 + CO2 + H+ + Diphosphate  (cytosol)

24. S-adenosylmethione:2-demethylmenaquinone methyltransferase (AMMQT8_2)
   2-Demethylmenaquinone 8 + S-Adenosyl-L-methionine → S-Adenosyl-L-homocysteine + H+ + Menaquinone 8  (cytosol)
   Genes: WP_088894520.1

25. L-aspartate oxidase (ASPO4)
   L-Aspartate + Menaquinone 8 → H+ + Iminoaspartate + Menaquinol 8  (cytosol)
   Genes: WP_088892969.1

26. Quinolinate synthase (QULNS), EC 2.5.1.72
   Dihydroxyacetone phosphate + Iminoaspartate → 2 H2O + Phosphate + Quinolinate  (cytosol)
   Genes: WP_088892834.1

27. Nicotinate-nucleotide diphosphorylase (carboxylating) (NNDPR), EC 2.4.2.19
   2 H+ + 5-Phospho-alpha-D-ribose 1-diphosphate + Quinolinate → CO2 + Nicotinate D-ribonucleotide + Diphosphate  (cytosol)
   Genes: WP_088892267.1

28. Thiamin pyrophosphatase (TDP), EC 3.6.1.15
   H2O + Thiamine diphosphate → H+ + Phosphate + Thiamin monophosphate  (cytosol)
   Genes: WP_088892093.1

29. Dihydrofolate synthase (DHFS), EC 6.3.2.17
   ATP + Dihydropteroate + L-Glutamate → ADP + 7,8-Dihydrofolate + H+ + Phosphate  (cytosol)
   Genes: WP_088890639.1

30. Dihydrofolate reductase (DHFR), EC 1.5.1.3
   7,8-Dihydrofolate + H+ + Nicotinamide adenine dinucleotide phosphate - reduced ⇌ Nicotinamide adenine dinucleotide phosphate + 5,6,7,8-Tetrahydrofolate  (cytosol)

31. Gamma-glutamylcysteine synthetase (GLUCYS), EC 6.3.2.2
   ATP + L-Cysteine + L-Glutamate → ADP + Gamma-L-Glutamyl-L-cysteine + H+ + Phosphate  (cytosol)
   Genes: WP_088893766.1

32. Glutathione synthetase (GTHS), EC 6.3.2.3
   ATP + Gamma-L-Glutamyl-L-cysteine + Glycine → ADP + Reduced glutathione + H+ + Phosphate  (cytosol)
   Genes: WP_088890784.1

33. Formaldehyde glutathione ligase (spontaneous) (FALGTHLs), EC 4.4.1.22
   Formaldehyde + Reduced glutathione ⇌ Hydroxymethylglutathione  (cytosol)
   Genes: none (spontaneous)

34. Formaldehyde dehydrogenase (FALDH2), EC 1.1.1, 1.1.1.284
   Hydroxymethylglutathione + Nicotinamide adenine dinucleotide ⇌ S-Formylglutathione + H+ + Nicotinamide adenine dinucleotide - reduced  (cytosol)
   Genes: WP_088892984.1

35. S-Formylglutathione hydralase (SFGTHi), EC 3.1.2.12
   S-Formylglutathione + H2O → Formate + Reduced glutathione + H+  (cytosol)
   Genes: WP_088893121.1

36. Glutathione oxidoreductase (GTHOr), EC 1.8.1.7
   Oxidized glutathione + H+ + Nicotinamide adenine dinucleotide phosphate - reduced ⇌ 2 Reduced glutathione + Nicotinamide adenine dinucleotide phosphate  (cytosol)
   Genes: WP_088894783.1

37. Glutamyl-tRNA synthetase (GLUTRS), EC 6.1.1.24
   ATP + L-Glutamate + TRNA (Glu) → AMP + L-Glutamyl-tRNA(Glu) + Diphosphate  (cytosol)
   Genes: WP_088890112.1

38. Glutamyl-tRNA reductase (GLUTRR), EC 1.2.1.70
   L-Glutamyl-tRNA(Glu) + H+ + Nicotinamide adenine dinucleotide phosphate - reduced → L-Glutamate 1-semialdehyde + Nicotinamide adenine dinucleotide phosphate + TRNA (Glu)  (cytosol)
   Genes: WP_088893428.1

39. Glutamate-1-semialdehyde aminotransferase (G1SAT), EC 5.4.3.8
   L-Glutamate 1-semialdehyde ⇌ 5-Amino-4-oxopentanoate  (cytosol)
   Genes: WP_088891340.1

40. Porphobilinogen synthase (PPBNGS), EC 4.2.1.24
   2 5-Amino-4-oxopentanoate → H+ + 2 H2O + Porphobilinogen  (cytosol)
   Genes: WP_088890845.1

41. Hydroxymethylbilane synthase (HMBS), EC 4.3.1.8
   H2O + 4 Porphobilinogen → Hydroxymethylbilane + 4 Ammonium  (cytosol)
   Genes: WP_088894040.1

42. Uroporphyrinogen-III synthase (UPP3S), EC 4.2.1.75
   Hydroxymethylbilane → H2O + Uroporphyrinogen III  (cytosol)
   Genes: WP_088891540.1

43. Uroporphyrinogen methyltransferase (UPP3MT), EC 2.1.1.107
   2 S-Adenosyl-L-methionine + Uroporphyrinogen III → 2 S-Adenosyl-L-homocysteine + Dihydrosirohydrochlorin + H+  (cytosol)
   Genes: WP_088892177.1 or WP_088893471.1

44. Sirohydrochlorin dehydrogenase (NAD) (SHCHD2), EC 1.3.1.76
   Dihydrosirohydrochlorin + Nicotinamide adenine dinucleotide → H+ + Nicotinamide adenine dinucleotide - reduced + Sirohydrochlorin  (cytosol)
   Genes: WP_088893471.1

45. Sirohydrochlorin ferrochelatase (SHCHF), EC 4.99.1.4
   Fe2+ + Sirohydrochlorin → 3 H+ + Siroheme  (cytosol)
   Genes: WP_088893471.1

46. SHCHD3
   Dihydrosirohydrochlorin + Nicotinamide adenine dinucleotide → H+ + Nicotinamide adenine dinucleotide - reduced + Sirohydrochlorin 2  (cytosol)
   Genes: WP_088893471.1

47. Uroporphyrinogen decarboxylase (uroporphyrinogen III) (UPPDC1), EC 4.1.1.37
   4 H+ + Uroporphyrinogen III → 4 CO2 + Coproporphyrinogen III  (cytosol)
   Genes: WP_088891148.1

48. Coproporphyrinogen oxidase (O2 required) (CPPPGO), EC 1.3.3.3
   Coproporphyrinogen III + 2 H+ + O2 → 2 CO2 + 2 H2O + Protoporphyrinogen IX  (cytosol)
   Genes: WP_088890987.1 or WP_088894511.1

49. Protoporphyrinogen oxidase (aerobic) (PPPGO), EC 1.3.3.4
   1.5 O2 + Protoporphyrinogen IX → 3 H2O + Protoporphyrin  (cytosol)
   Genes: WP_088890294.1 or WP_088891494.1

50. Ferrochelatase (FCLT), EC 4.99.1.1
   Fe2+ + Protoporphyrin → 2 H+ + Protoheme  (cytosol)
   Genes: WP_088890550.1

51. Heme O synthase (HEMEOS), EC 2.5.1.-
   Farnesyl diphosphate + H2O + Protoheme → Heme O + Diphosphate  (cytosol)
   Genes: WP_088893930.1

52. Oxygen Independent coproporphyrinogen-III oxidase (CPPPGO2), EC 1.3.99.22
   2 S-Adenosyl-L-methionine + Coproporphyrinogen III → 2 CO2 + 2 5'-Deoxyadenosine + 2 L-Methionine + Protoporphyrinogen IX  (cytosol)
   Genes: WP_088889429.1

53. 5'-deoxyadenosine nuclosidase (5DOAN)
   5'-Deoxyadenosine + H2O → 5'-deoxyribose + Adenine  (cytosol)

54. O-Phospho-4-hydroxy-L-threonine:2-oxoglutarate aminotransferase (OHPBAT), EC 2.6.1.52
   L-Glutamate + 2-Oxo-3-hydroxy-4-phosphobutanoate ⇌ 2-Oxoglutarate + O-Phospho-4-hydroxy-L-threonine  (cytosol)

55. S-adenosylmethione:2-demthylmenaquinole methyltransferase (menaquinone 8) (AMMQLT8), EC 2.1.1.163
   2-Demethylmenaquinol 8 + S-Adenosyl-L-methionine → S-Adenosyl-L-homocysteine + H+ + Menaquinol 8  (cytosol)
   Genes: WP_088891713.1 or WP_088894280.1 or WP_088894520.1

56. 5-amino-6-(5-phosphoribosylamino)uracil reductase (APRAUR), EC 1.1.1.193
   5-Amino-6-(5'-phosphoribosylamino)uracil + H+ + Nicotinamide adenine dinucleotide phosphate - reduced → 5-Amino-6-(5'-phosphoribitylamino)uracil + Nicotinamide adenine dinucleotide phosphate  (cytosol)
   Genes: WP_088894026.1

57. Pyrimidine phosphatase (PMDPHT), EC 3.1.3.-
   5-Amino-6-(5'-phosphoribitylamino)uracil + H2O → 4-(1-D-Ribitylamino)-5-aminouracil + Phosphate  (cytosol)

58. Riboflavin synthase (RBFSa), EC 2.5.1.78
   4-(1-D-Ribitylamino)-5-aminouracil + 3,4-dihydroxy-2-butanone 4-phosphate → 6,7-Dimethyl-8-(1-D-ribityl)lumazine + 2 H2O + Phosphate  (cytosol)
   Genes: WP_088893078.1

59. Riboflavin synthase (RBFSb), EC 2.5.1.9
   2 6,7-Dimethyl-8-(1-D-ribityl)lumazine → 4-(1-D-Ribitylamino)-5-aminouracil + Riboflavin  (cytosol)
   Genes: WP_088892802.1

60. Riboflavin kinase (RBFK), EC 2.7.1.26
   ATP + Riboflavin → ADP + FMN + H+  (cytosol)
   Genes: WP_088891293.1

61. FMN adenylyltransferase (FMNAT), EC 2.7.7.2
   ATP + FMN + H+ → Flavin adenine dinucleotide oxidized + Diphosphate  (cytosol)
   Genes: WP_088891293.1

62. FMN reductase (FMNRx), EC 1.5.1.42
   FMN + H+ + Nicotinamide adenine dinucleotide - reduced → Reduced FMN + Nicotinamide adenine dinucleotide  (cytosol)
   Genes: WP_088888859.1 or WP_088893985.1

63. FMN reductase (FMNRx2), EC 1.5.1.39
   FMN + H+ + Nicotinamide adenine dinucleotide phosphate - reduced → Reduced FMN + Nicotinamide adenine dinucleotide phosphate  (cytosol)
   Genes: WP_088888859.1

64. Aspartate 1-decarboxylase (ASP1DC), EC 4.1.1.15
   L-Aspartate + H+ → Beta-Alanine + CO2  (cytosol)
   Genes: WP_088894514.1

65. Pantothenate synthase (PANTS), EC 6.3.2.1
   Beta-Alanine + ATP + (R)-Pantoate → AMP + H+ + (R)-Pantothenate + Diphosphate  (cytosol)
   Genes: WP_088890054.1

66. Pantothenate kinase (PNTK), EC 2.7.1.33
   ATP + (R)-Pantothenate → D-4'-Phosphopantothenate + ADP + H+  (cytosol)
   Genes: WP_088891519.1

67. L-aspartate oxidase (ASPO3)
   L-Aspartate + Ubiquinone-8 → H+ + Iminoaspartate + Ubiquinol-8  (cytosol)
   Genes: WP_088892969.1

68. L-aspartate oxidase (ASPO5), EC 1.5.99
   L-Aspartate + Fumarate → H+ + Iminoaspartate + Succinate  (cytosol)
   Genes: WP_088892969.1

69. L-aspartate oxidase (ASPO6), EC 1.4.3.16
   L-Aspartate + O2 → H+ + Hydrogen peroxide + Iminoaspartate  (cytosol)
   Genes: WP_088892969.1

70. Biotin synthase (ala-L producing) (BTS2)
   L-Cysteine + Dethiobiotin → L-Alanine + Biotin + 2 H+  (cytosol)
   Genes: WP_088890777.1

71. Biotin synthase (BTS3r), EC 2.8.1.6
   Dethiobiotin + 2 Sulfur ⇌ Biotin + Hydrogen sulfide  (cytosol)

72. Biotin synthase (BTS4), EC 2.8.1.6
   S-Adenosyl-L-methionine + Dethiobiotin + Sulfur → Biotin + 5'-Deoxyadenosine + H+ + L-Methionine  (cytosol)
   Genes: WP_088890777.1

73. Cyclic pyranopterin monophosphate synthase (CPMPS), EC 4.1.99.18
   GTP + H2O → Cyclic pyranopterin monophosphate + Diphosphate  (cytosol)
   Genes: WP_088890634.1 and WP_088890986.1

74. Molybdopterin synthase (MPTS)
   Cyclic pyranopterin monophosphate + Cu2+ + 2 MoaD Protein with thiocarboxylate → 5 H+ + 2 MoaD Protein with carboxylate + Molybdopterin  (cytosol)

75. Molybdopterin synthase sulfurylase (MPTSS)
   ATP + H+ + MoaD Protein with carboxylate → MoaD Protein with bound AMP + Diphosphate  (cytosol)

76. MoaD sulfuration (nadh, assumed) (MOADSUx)
   IscS with bound sulfur + MoaD Protein with bound AMP + Nicotinamide adenine dinucleotide - reduced → AMP + IscS sulfur acceptor protein + MoaD Protein with thiocarboxylate + Nicotinamide adenine dinucleotide  (cytosol)

77. ISC Cysteine desulfuration (ICYSDS)
   L-Cysteine + IscS sulfur acceptor protein → L-Alanine + IscS with bound sulfur  (cytosol)
   Genes: WP_088890154.1 or WP_088891459.1

78. ISC [2Fe-2S] regeneration (I2FE2SR)
   [2Fe-1S] desulfurated iron-sulfur cluster + IscS with bound sulfur + IscU scaffold protein → 4 H+ + IscS sulfur acceptor protein + IscU with bound [2Fe-2S] cluster  (cytosol)
   Genes: WP_088891458.1 and WP_088891459.1

79. ISC [2Fe-2S] Synthesis II (I2FE2SS2)
   Flavin adenine dinucleotide reduced + 2 Fe2+ + 2 IscS with bound sulfur + IscU with bound [2Fe-2S] cluster → Flavin adenine dinucleotide oxidized + 6 H+ + 2 IscS sulfur acceptor protein + IscU with two bound [2Fe-2S] clusters  (cytosol)
   Genes: WP_088891458.1 and WP_088891459.1

80. ISC [4Fe-4S] Reduction (I4FE4SR)
   Flavin adenine dinucleotide reduced + 2 H+ + IscU with two bound [2Fe-2S] clusters → Flavin adenine dinucleotide oxidized + IscU with bound [4Fe-4S] cluster  (cytosol)
   Genes: WP_088891458.1 and WP_088891459.1

81. ISC [4Fe-4S] Transfer (I4FE4ST)
   4 H+ + IscU with bound [4Fe-4S] cluster → [4Fe-4S] iron-sulfur cluster + IscU scaffold protein  (cytosol)
   Genes: WP_088891458.1 and WP_088891459.1

82. Iron-sulfur cluster damage (peroxide, spontaneous) (FESD1s)
   2 [4Fe-4S] iron-sulfur cluster + 2 H+ + Hydrogen peroxide → 2 [3Fe-4S] damaged iron-sulfur cluster + 2 Fe3+ + 2 H2O  (cytosol)
   Genes: none (spontaneous)

83. Iron-sulfur cluster repair (FESR)
   [3Fe-4S] damaged iron-sulfur cluster + Fe2+ → [4Fe-4S] iron-sulfur cluster  (cytosol)
   Genes: WP_088889442.1

84. Lipoate synthase (LIPOS)
   [4Fe-4S] iron-sulfur cluster + 2 S-Adenosyl-L-methionine + H+ + Nicotinamide adenine dinucleotide + Octanoate (protein bound) → [2Fe-2S] iron-sulfur cluster + 2 5'-Deoxyadenosine + 2 Fe2+ + Lipoate (protein bound) + 2 L-Methionine + Nicotinamide adenine dinucleotide - reduced  (cytosol)
   Genes: WP_088893105.1

85. Biotin synthase (BTS5)
   [2Fe-2S] iron-sulfur cluster + S-Adenosyl-L-methionine + Dethiobiotin → [2Fe-1S] desulfurated iron-sulfur cluster + Biotin + 5'-Deoxyadenosine + H+ + L-Methionine  (cytosol)
   Genes: WP_088890777.1

86. ISC [2Fe-2S] Transfer (I2FE2ST)
   4 H+ + IscU with bound [2Fe-2S] cluster → [2Fe-2S] iron-sulfur cluster + IscU scaffold protein  (cytosol)
   Genes: WP_088891458.1 and WP_088891459.1

87. Molybdopterin adenylyltransferase (MPTAT), EC 2.7.7.75
   ATP + H+ + Molybdopterin → Adenylated molybdopterin + Diphosphate  (cytosol)
   Genes: WP_088892001.1

88. Bis-molybdenum cofactor synthase (BMOCOS)
   Molybdenum cofactor + Adenylated molybdopterin → AMP + Bis-molybdenum cofactor + Cu2+  (cytosol)
   Genes: WP_088892807.1

89. Bis-molybdopterin guanine dinucleotide synthase (single GDP) (BMOGDS1)
   Bis-molybdenum cofactor + GTP + H+ → Bis-molybdopterin mono-guanine dinucleotide + Diphosphate  (cytosol)
   Genes: WP_088889709.1

90. Bis-molybdopterin guanine dinucleotide synthase (BMOGDS2)
   Bis-molybdopterin mono-guanine dinucleotide + GTP + H+ → Bis-molybdopterin guanine dinucleotide + Diphosphate  (cytosol)
   Genes: WP_088889709.1

91. Molybdenum cofactor synthase (MOCOS)
   2 H+ + Molybdate + Adenylated molybdopterin → AMP + Cu2+ + H2O + Molybdenum cofactor  (cytosol)
   Genes: WP_088892807.1

92. 3,4-Dihydroxy-2-butanone-4-phosphate synthase (DB4PS), EC 4.1.99.12
   D-Ribulose 5-phosphate → 3,4-dihydroxy-2-butanone 4-phosphate + Formate + H+  (cytosol)
   Genes: WP_088891099.1 or WP_088891891.1

93. 1-hydroxy-2-methyl-2-(E)-butenyl 4-diphosphate reductase (dmpp) (DMPPS), EC 1.17.1.2
   H+ + 1-hydroxy-2-methyl-2-(E)-butenyl 4-diphosphate + Nicotinamide adenine dinucleotide - reduced → Dimethylallyl diphosphate + H2O + Nicotinamide adenine dinucleotide  (cytosol)
   Genes: WP_088891923.1

94. Dimethylallyltranstransferase (DMATT), EC 2.5.1.1
   Dimethylallyl diphosphate + Isopentenyl diphosphate → Geranyl diphosphate + Diphosphate  (cytosol)
   Genes: WP_088891497.1 or WP_088894144.1

95. Geranyltranstransferase (GRTT), EC 2.5.1.10
   Geranyl diphosphate + Isopentenyl diphosphate → Farnesyl diphosphate + Diphosphate  (cytosol)
   Genes: WP_088894144.1 or WP_088894389.1

96. Octaprenyl pyrophosphate synthase (OCTDPS), EC 2.5.1.90
   Farnesyl diphosphate + 5 Isopentenyl diphosphate → All-trans-Octaprenyl diphosphate + 5 Diphosphate  (cytosol)
   Genes: WP_088894144.1

97. Hydroxybenzoate octaprenyltransferase (HBZOPT), EC 2.5.1.39
   4-Hydroxybenzoate + All-trans-Octaprenyl diphosphate → 3-Octaprenyl-4-hydroxybenzoate + Diphosphate  (cytosol)
   Genes: WP_088891826.1

98. Octaprenyl-hydroxybenzoate decarboxylase (OPHBDC), EC 4.1.1.98
   3-Octaprenyl-4-hydroxybenzoate + H+ → 2-Octaprenylphenol + CO2  (cytosol)
   Genes: WP_088892503.1 or WP_088894119.1

99. 2-Octaprenylphenol hydroxylase (OPHHX)
   2-Octaprenylphenol + 0.5 O2 → 2-Octaprenyl-6-hydroxyphenol  (cytosol)
   Genes: WP_088892143.1 or WP_088894694.1

100. Isopentenyl-diphosphate D-isomerase (IPDDI), EC 5.3.3.2
   Isopentenyl diphosphate ⇌ Dimethylallyl diphosphate  (cytosol)
   Genes: WP_088894760.1

101. Erythrose 4-phosphate dehydrogenase (E4PD), EC 1.2.1.72
   D-Erythrose 4-phosphate + H2O + Nicotinamide adenine dinucleotide ⇌ 4-Phospho-D-erythronate + 2 H+ + Nicotinamide adenine dinucleotide - reduced  (cytosol)
   Genes: WP_088894822.1

102. Erythronate 4-phosphate (4per) dehydrogenase (PERD), EC 1.1.1.290
   4-Phospho-D-erythronate + Nicotinamide adenine dinucleotide ⇌ H+ + Nicotinamide adenine dinucleotide - reduced + 2-Oxo-3-hydroxy-4-phosphobutanoate  (cytosol)

103. GDP diphosphokinase (GDPDPK), EC 2.7.6.5
   ATP + GDP → AMP + H+ + Guanosine 3',5'-bis(diphosphate)  (cytosol)
   Genes: WP_088890856.1

104. Guanosine-3',5'-bis(diphosphate) 3'-diphosphatase (PPGPPDP), EC 3.1.7.2
   H2O + Guanosine 3',5'-bis(diphosphate) → GDP + Diphosphate  (cytosol)

105. Glutathione hydralase (periplasmic) (GTHRDHpp), EC 3.4.19, 3.4.19.13
   Reduced glutathione + H2O → Cys-Gly + L-Glutamate  (periplasm)
   Genes: WP_088893766.1

106. GTP cyclohydrolase I (GTPCI), EC 3.5.4.16
   GTP + H2O → 2-Amino-4-hydroxy-6-(erythro-1,2,3-trihydroxypropyl)dihydropteridine triphosphate + Formate + H+  (cytosol)
   Genes: WP_088890342.1 or WP_088893035.1

107. Dihydroneopterin triphosphate pyrophosphatase (DNTPPA), EC 3.6.1.67
   2-Amino-4-hydroxy-6-(erythro-1,2,3-trihydroxypropyl)dihydropteridine triphosphate + H2O → Dihydroneopterin monophosphate + H+ + Diphosphate  (cytosol)
   Genes: WP_088890190.1 or WP_088892471.1 or WP_088893302.1

108. Dihydroneopterin monophosphate dephosphorylase (DNMPPA), EC 3.6.1.-
   Dihydroneopterin monophosphate + H2O → Dihydroneopterin + Phosphate  (cytosol)
   Genes: WP_088892467.1 or WP_088893302.1 or WP_088893387.1

109. GTP diphosphokinase (GTPDPK), EC 2.7.6.5
   ATP + GTP → AMP + Guanosine 3'-diphosphate 5'-triphosphate + H+  (cytosol)
   Genes: WP_088890856.1

110. Guanosine 3'-diphosphate 5'-triphosphate 3'-diphosphatase (GDPTPDP), EC 3.1.7.2
   Guanosine 3'-diphosphate 5'-triphosphate + H2O → GTP + Diphosphate  (cytosol)

111. Hydroxymethylpyrimidine kinase (ATP) (HMPK1), EC 2.7.1.49
   4-Amino-5-hydroxymethyl-2-methylpyrimidine + ATP → 4-Amino-2-methyl-5-phosphomethylpyrimidine + ADP + H+  (cytosol)
   Genes: WP_088890853.1 or WP_088891911.1

112. Phosphomethylpyrimidine kinase (PMPK), EC 2.7.4.7
   4-Amino-2-methyl-5-phosphomethylpyrimidine + ATP → 2-Methyl-4-amino-5-hydroxymethylpyrimidine diphosphate + ADP  (cytosol)
   Genes: WP_088891911.1

113. 2-Methyl-4-amino-5-hydroxymethylpyrimidine diphosphatase (2MAHMP)
   2-Methyl-4-amino-5-hydroxymethylpyrimidine diphosphate + H2O → 4-Amino-2-methyl-5-phosphomethylpyrimidine + H+ + Phosphate  (cytosol)
   Genes: WP_088892093.1

114. Isochorismate synthase (ICHORS), EC 5.4.4.2
   Chorismate ⇌ Isochorismate  (cytosol)
   Genes: WP_088891709.1

115. 1-hydroxy-2-methyl-2-(E)-butenyl 4-diphosphate reductase (ipdp) (IPDPS), EC 1.17.1.2
   H+ + 1-hydroxy-2-methyl-2-(E)-butenyl 4-diphosphate + Nicotinamide adenine dinucleotide - reduced → H2O + Isopentenyl diphosphate + Nicotinamide adenine dinucleotide  (cytosol)
   Genes: WP_088891923.1

116. Lipoyl(octanoyl) transferase (LIPOCT)
   H+ + Octanoyl-ACP (n-C8:0ACP) → Acyl carrier protein + Octanoate (protein bound)  (cytosol)
   Genes: WP_088891217.1

117. 3-methyl-2-oxobutanoate hydroxymethyltransferase (MOHMT), EC 2.1.2.11
   3-Methyl-2-oxobutanoate + H2O + 5,10-Methylenetetrahydrofolate → 2-Dehydropantoate + 5,6,7,8-Tetrahydrofolate  (cytosol)
   Genes: WP_088892007.1

118. 2-dehydropantoate 2-reductase (DPR), EC 1.1.1.169
   2-Dehydropantoate + H+ + Nicotinamide adenine dinucleotide phosphate - reduced → Nicotinamide adenine dinucleotide phosphate + (R)-Pantoate  (cytosol)
   Genes: WP_088890066.1 or WP_088893037.1 or WP_088893584.1

119. NAD diphosphatase (NADDP), EC 3.6.1.9
   H2O + Nicotinamide adenine dinucleotide → AMP + 2 H+ + NMN  (cytosol)
   Genes: WP_088889764.1 or WP_088892671.1

120. Nicotinamide-nucleotide adenylyltransferase (NMNAT), EC 2.7.7.18
   ATP + H+ + NMN → Nicotinamide adenine dinucleotide + Diphosphate  (cytosol)
   Genes: WP_088894564.1

121. NAD kinase (NADK), EC 2.7.1.23
   ATP + Nicotinamide adenine dinucleotide → ADP + H+ + Nicotinamide adenine dinucleotide phosphate  (cytosol)
   Genes: WP_088890580.1 or WP_088892783.1

122. NAD nucleosidase (NADN), EC 3.5.1.-
   H2O + Nicotinamide adenine dinucleotide → ADPribose + H+ + Nicotinamide  (cytosol)

123. Nicotinamidase (NNAM), EC 3.5.1.19
   H2O + Nicotinamide → Nicotinate + Ammonium  (cytosol)
   Genes: WP_088890232.1

124. Nicotinic acid mononucleotide pyrophosphorylase (NAMNPP), EC 6.3.4.21
   ATP + H2O + Nicotinate + 5-Phospho-alpha-D-ribose 1-diphosphate → ADP + Nicotinate D-ribonucleotide + Phosphate + Diphosphate  (cytosol)
   Genes: WP_088890498.1

125. NAD synthase (nh3) (NADS1), EC 6.3.1.5
   ATP + Deamino-NAD+ + Ammonium → AMP + H+ + Nicotinamide adenine dinucleotide + Diphosphate  (cytosol)
   Genes: WP_088889152.1

126. Phosphopantothenoylcysteine decarboxylase (PPCDC), EC 4.1.1.36
   N-((R)-4-Phosphopantothenoyl)-L-cysteine + H+ → CO2 + Pantetheine 4'-phosphate  (cytosol)
   Genes: WP_088890104.1

127. Pantetheine-phosphate adenylyltransferase (PTPATi), EC 2.7.7.3
   ATP + H+ + Pantetheine 4'-phosphate → Dephospho-CoA + Diphosphate  (cytosol)
   Genes: WP_088890681.1

128. Dephospho-CoA kinase (DPCOAK), EC 2.7.1.24
   ATP + Dephospho-CoA → ADP + Coenzyme A + H+  (cytosol)
   Genes: WP_088894469.1

129. Ribosylnicotinamide kinase (RNMK), EC 2.7.1.22
   ATP + N Ribosylnicotinamide C11H15N2O5 → ADP + H+ + NMN  (cytosol)
   Genes: WP_088894564.1

Genes: WP_088892093.1, WP_088893619.1, WP_088894383.1, WP_088891713.1, WP_088894280.1, WP_088894520.1, WP_088894026.1, WP_088894514.1, WP_088892969.1, WP_088892807.1, WP_088889709.1, WP_088890777.1, WP_088890399.1, WP_088890634.1, WP_088890986.1, WP_088890987.1, WP_088894511.1, WP_088889429.1, WP_088891099.1, WP_088891891.1, WP_088890639.1, WP_088891497.1, WP_088894144.1, WP_088891923.1, WP_088892467.1, WP_088893302.1, WP_088893387.1, WP_088890190.1, WP_088892471.1, WP_088894469.1, WP_088890066.1, WP_088893037.1, WP_088893584.1, WP_088890769.1, WP_088891489.1, WP_088894822.1, WP_088892984.1, WP_088890550.1, WP_088889442.1, WP_088891293.1, WP_088888859.1, WP_088893985.1, WP_088891340.1, WP_088890856.1, WP_088893766.1, WP_088893428.1, WP_088890112.1, WP_088894389.1, WP_088894783.1, WP_088890784.1, WP_088890342.1, WP_088893035.1, WP_088891826.1, WP_088893930.1, WP_088894040.1, WP_088890853.1, WP_088891911.1, WP_088891458.1, WP_088891459.1, WP_088891709.1, WP_088890154.1, WP_088894760.1, WP_088891217.1, WP_088893105.1, WP_088894185.1, WP_088890478.1, WP_088892007.1, WP_088892001.1, WP_088889764.1, WP_088892671.1, WP_088890580.1, WP_088892783.1, WP_088889152.1, WP_088890498.1, WP_088894564.1, WP_088890232.1, WP_088892267.1, WP_088893920.1, WP_088892503.1, WP_088894119.1, WP_088892143.1, WP_088894694.1, WP_088891710.1, WP_088890054.1, WP_088891114.1, WP_088894624.1, WP_088890281.1, WP_088891519.1, WP_088890845.1, WP_088890104.1, WP_088890294.1, WP_088891494.1, WP_088890681.1, WP_088892834.1, WP_088893078.1, WP_088892802.1, WP_088893121.1, WP_088893471.1, WP_088892673.1, WP_088894582.1, WP_088890147.1, WP_088890910.1, WP_088890456.1, WP_088892520.1, WP_088890146.1, WP_088892177.1, WP_088891540.1, WP_088891148.1